L-arginine degradation VI (arginase 2 pathway)

Organism: Amborella trichopoda
Source: AmborellaCyc enzyme list, placed on PMN pathways by enzyme name (computationally predicted pathway/genome database)

Identifier: ARG-PRO-PWY
Pathway class: L-arginine Degradation
Linked pathways: L-proline -> L-proline degradation
Evidence in the reference record: computational

Summary (from the reference record of this pathway):
In AraCyc: The existence of this pathway in Arabidopsis is supported by literature evidence. Arabidopsis enzymes were found for each step of this pathway, suggesting its existence in this organism. However the pathway as it is presented remains to be confirmed. The computational assignment of enzymes and genes to the pathway remains to be validated. In the meantime, more information on curated enzymes from other species can be obtained by clicking on the pathway unification link to MetaCyc (see below).

Steps:
1. H2O + L-arginine => urea + L-ornithine (EC 3.5.3.1; ARGINASE-RXN)
   enzyme: arginase, encoded by V1.0_SCAFFOLD00002.256
2. L-ornithine + 2-oxoglutarate => L-glutamate + L-glutamate 5-semialdehyde (EC 2.6.1.13; ORNITHINE-GLU-AMINOTRANSFERASE-RXN)
   enzyme: ornithine aminotransferase, encoded by V1.0_SCAFFOLD00092.75
3. L-glutamate 5-semialdehyde <=> H+ + H2O + (S)-1-pyrroline-5-carboxylate (SPONTPRO-RXN; spontaneous)
4. (S)-1-pyrroline-5-carboxylate + NAD(P)H + 2 H+ => L-proline + NAD(P)+ (EC 1.5.1.2; PYRROLINECARBREDUCT-RXN)
   enzyme: pyrroline-5-carboxylate reductase, encoded by V1.0_SCAFFOLD00053.25

Genes (3): V1.0_SCAFFOLD00002.256, V1.0_SCAFFOLD00092.75, V1.0_SCAFFOLD00053.25
